Ubiquinone and other terpenoid-quinone biosynthesis - Pontibacillus chungwhensis
KEGG pathway pchu00130
Organism: Pontibacillus chungwhensis (Prokaryotes > Bacteria > Bacilli > Pontibacillus)
The steps and any description are KEGG's general ones. This genome's genes are matched to them by orthology.
Class: Metabolism > Metabolism of cofactors and vitamins

## Menaquinone biosynthesis, chorismate (+ polyprenyl-PP) => menaquinol (module M00116, complete in this genome)
(1) Chorismate <=> Isochorismate (R01717, EC 5.4.4.2). Catalysed by menaquinone-specific isochorismate synthase: QNI29_16710.
(2) Isochorismate => 2-Succinyl-5-enolpyruvyl-6-hydroxy-3-cyclohexene-1-carboxylate. Isochorismate + 2-Oxoglutarate <=> 2-Succinyl-5-enolpyruvyl-6-hydroxy-3-cyclohexene-1-carboxylate + CO2 (R08165, EC 2.2.1.9). Catalysed by 2-succinyl-5-enolpyruvyl-6-hydroxy-3-cyclohexene-1-carboxylate synthase: menD (QNI29_16705).
(3) 2-Succinyl-5-enolpyruvyl-6-hydroxy-3-cyclohexene-1-carboxylate => (1R,6R)-6-Hydroxy-2-succinylcyclohexa-2,4-diene-1-carboxylate. 2-Succinyl-5-enolpyruvyl-6-hydroxy-3-cyclohexene-1-carboxylate <=> (1R,6R)-6-Hydroxy-2-succinylcyclohexa-2,4-diene-1-carboxylate + Pyruvate (R08166, EC 4.2.99.20). Catalysed by 2-succinyl-6-hydroxy-2,4-cyclohexadiene-1-carboxylate synthase: menH (QNI29_16700).
(4) (1R,6R)-6-Hydroxy-2-succinylcyclohexa-2,4-diene-1-carboxylate => 2-Succinylbenzoate. 2-Succinylbenzoate + H2O <=> (1R,6R)-6-Hydroxy-2-succinylcyclohexa-2,4-diene-1-carboxylate (R04031, EC 4.2.1.113). Catalysed by o-succinylbenzoate synthase: menC (QNI29_16685).
(5) 2-Succinylbenzoate => 2-Succinylbenzoyl-CoA. ATP + 2-Succinylbenzoate + CoA <=> AMP + Diphosphate + 2-Succinylbenzoyl-CoA (R04030, EC 6.2.1.26). Catalysed by o-succinylbenzoate---CoA ligase: QNI29_16690.
(6) 2-Succinylbenzoyl-CoA <=> 1,4-Dihydroxy-2-naphthoyl-CoA. 2-Succinylbenzoyl-CoA <=> 1,4-Dihydroxy-2-naphthoyl-CoA + H2O (R07263, EC 4.1.3.36). Catalysed by naphthoate synthase: menB (QNI29_16695).
(7) 1,4-Dihydroxy-2-naphthoyl-CoA => 1,4-Dihydroxy-2-naphthoate. 1,4-Dihydroxy-2-naphthoyl-CoA + H2O <=> 1,4-Dihydroxy-2-naphthoate + CoA (R07262, EC 3.1.2.28). Catalysed by 1,4-dihydroxy-2-naphthoyl-CoA hydrolase: QNI29_16740.
(8) 1,4-Dihydroxy-2-naphthoate + all-trans-Polyprenyl diphosphate => Demethylmenaquinol. all-trans-Polyprenyl diphosphate + 1,4-Dihydroxy-2-naphthoate <=> Demethylmenaquinol + Diphosphate + CO2 (R10757, EC 2.5.1.74). Catalysed by 1,4-dihydroxy-2-naphthoate polyprenyltransferase: QNI29_16715.
(9) Demethylmenaquinol => Menaquinol. Demethylmenaquinol + S-Adenosyl-L-methionine <=> Menaquinol + S-Adenosyl-L-homocysteine (R09736, EC 2.1.1.163). Catalysed by demethylmenaquinone methyltransferase / 2-methoxy-6-polyprenyl-1,4-benzoquinol methylase: QNI29_11550.

## Further reactions
* 2-Methoxy-6-all-trans-polyprenyl-1,4-benzoquinol => 5-Methoxy-2-methyl-3-(all-trans-polyprenyl)benzene-1,4-diol. S-Adenosyl-L-methionine + 2-Methoxy-6-all-trans-polyprenyl-1,4-benzoquinol <=> S-Adenosyl-L-homocysteine + 5-Methoxy-2-methyl-3-(all-trans-polyprenyl)benzene-1,4-diol (R09737, EC 2.1.1.201). Catalysed by demethylmenaquinone methyltransferase / 2-methoxy-6-polyprenyl-1,4-benzoquinol methylase: QNI29_11550.
* Phylloquinone => Phylloquinol. Phylloquinone + NADH + H+ <=> Phylloquinol + NAD+ (R03816, EC 1.6.5.2). Catalysed by NAD(P)H dehydrogenase (quinone): wrbA (QNI29_04285).
* Menaquinone => Menaquinol. Menaquinone + H+ + NADH <=> Menaquinol + NAD+ (R02964, EC 1.6.5.2). Catalysed by NAD(P)H dehydrogenase (quinone): wrbA.
* 2-Polyprenyl-6-methoxy-1,4-benzoquinone + S-Adenosyl-L-methionine <=> 2-Polyprenyl-3-methyl-6-methoxy-1,4-benzoquinone + S-Adenosyl-L-homocysteine (R08774). Catalysed by demethylmenaquinone methyltransferase / 2-methoxy-6-polyprenyl-1,4-benzoquinol methylase: QNI29_11550.

## Modules complete in this genome
* Menaquinone biosynthesis, chorismate (+ polyprenyl-PP) => menaquinol (M00116)
